Methylglyoxal degradation in Alternaria burnsii

Class: Secondary metabolite metabolism. Proteins placed by automatic annotation (unreviewed entries).

Sub-pathway: (R)-lactate from methylglyoxal
Step 1 of 2: lactoylglutathione lyase (EC 4.4.1.5). Genes: GT037_006446 (A0A8H7B5I4)
  (R)-S-lactoylglutathione = methylglyoxal + glutathione [RHEA:19069]
Step 2 of 2: hydroxyacylglutathione hydrolase (EC 3.1.2.6). Genes: GT037_004066 (A0A8H7B941)
  an S-(2-hydroxyacyl)glutathione + H2O = a 2-hydroxy carboxylate + glutathione + H(+) [RHEA:21864]
